A KEGG organism pathway
Organism: Caenorhabditis elegans (nematode) (Eukaryotes > Animals > other Ecdysozoa > Nematodes)
The steps and any description are KEGG's general ones. This genome's genes are matched to them by orthology.

Reaction sequence 1:
1) Pyruvate + Thiamin diphosphate => 2-(alpha-Hydroxyethyl)thiamine diphosphate. Pyruvate + Thiamin diphosphate <=> 2-(alpha-Hydroxyethyl)thiamine diphosphate + CO2 (R00014, EC 1.2.4.1). Catalysed by pyruvate dehydrogenase E1 component subunit alpha: pdha-1 (CELE_T05H10.6); pyruvate dehydrogenase E1 component subunit beta: pdhb-1 (CELE_C04C3.3).
2) 2-(alpha-Hydroxyethyl)thiamine diphosphate + Enzyme N6-(lipoyl)lysine <=> [Dihydrolipoyllysine-residue acetyltransferase] S-acetyldihydrolipoyllysine + Thiamin diphosphate (R03270, EC 1.2.4.1). Catalysed by pyruvate dehydrogenase E1 component subunit alpha: pdha-1; pyruvate dehydrogenase E1 component subunit beta: pdhb-1.
3) [Dihydrolipoyllysine-residue acetyltransferase] S-acetyldihydrolipoyllysine => Acetyl-CoA + Enzyme N6-(dihydrolipoyl)lysine. Acetyl-CoA + Enzyme N6-(dihydrolipoyl)lysine <=> CoA + [Dihydrolipoyllysine-residue acetyltransferase] S-acetyldihydrolipoyllysine (R02569, EC 2.3.1.12). Catalysed by pyruvate dehydrogenase E2 component (dihydrolipoyllysine-residue acetyltransferase): dlat-2 (CELE_C30H6.7), dlat-1 (CELE_F23B12.5).
  Alternative to steps 1-3: Pyruvate => Acetyl-CoA. Pyruvate + CoA + NAD+ <=> Acetyl-CoA + CO2 + NADH + H+ (R00209, EC 1.2.1.104). Catalysed by pyruvate dehydrogenase E1 component subunit alpha: pdha-1; pyruvate dehydrogenase E1 component subunit beta: pdhb-1; dihydrolipoyl dehydrogenase: dld-1 (CELE_LLC1.3); pyruvate dehydrogenase E2 component (dihydrolipoyllysine-residue acetyltransferase): dlat-2, dlat-1.
4) Enzyme N6-(dihydrolipoyl)lysine <=> Enzyme N6-(lipoyl)lysine. Enzyme N6-(dihydrolipoyl)lysine + NAD+ <=> Enzyme N6-(lipoyl)lysine + NADH + H+ (R07618, EC 1.8.1.4). Catalysed by dihydrolipoyl dehydrogenase: dld-1.

Reaction sequence 2:
1) Glycine + Lipoylprotein <=> [Protein]-S8-aminomethyldihydrolipoyllysine + CO2 (R03425, EC 1.4.4.2). Catalysed by glycine cleavage system P protein (glycine dehydrogenase): gldc-1 (CELE_R12C12.1).
2) [Protein]-S8-aminomethyldihydrolipoyllysine + Tetrahydrofolate <=> Dihydrolipoylprotein + 5,10-Methylenetetrahydrofolate + Ammonia (R04125, EC 2.1.2.10). Catalysed by glycine cleavage system T protein (aminomethyltransferase): gcst-1 (CELE_F25B4.1).
3) Dihydrolipoylprotein <=> Lipoylprotein. Dihydrolipoylprotein + NAD+ <=> Lipoylprotein + NADH + H+ (R03815, EC 1.8.1.4). Catalysed by dihydrolipoyl dehydrogenase: dld-1.
4) From the substrate of step 2: Glycine + Tetrahydrofolate => Ammonia + 5,10-Methylenetetrahydrofolate. Glycine + Tetrahydrofolate + NAD+ <=> 5,10-Methylenetetrahydrofolate + Ammonia + CO2 + NADH + H+ (R01221, EC 1.4.1.27). Catalysed by glycine cleavage system P protein (glycine dehydrogenase): gldc-1; dihydrolipoyl dehydrogenase: dld-1; glycine cleavage system T protein (aminomethyltransferase): gcst-1; glycine cleavage system H protein: gcsh-1 (CELE_D1025.2), gcsh-2 (CELE_F52A8.5).

Reaction sequence 3:
1) Octanoyl-[acp] => [Glycine cleavage system H]-N6-octanoyl-L-lysine. Octanoyl-[acp] + Glycine cleavage system H <=> [Glycine cleavage system H]-N6-octanoyl-L-lysine + Acyl-carrier protein (R12428, EC 2.3.1.181). Catalysed by lipoyl(octanoyl) transferase 2: lpl-1 (CELE_ZC410.7).
2) [Glycine cleavage system H]-N6-octanoyl-L-lysine => Dihydrolipoylprotein. [Glycine cleavage system H]-N6-octanoyl-L-lysine + [Fe-S] cluster scaffold protein carrying a [4Fe-4S]2+ cluster + 2 S-Adenosyl-L-methionine + 2 Reduced [2Fe-2S] ferredoxin + 8 H+ <=> Dihydrolipoylprotein + [Fe-S] cluster scaffold protein + 2 Hydrogen sulfide + 4 Fe2+ + 2 L-Methionine + 2 5'-Deoxyadenosine + 2 Oxidized [2Fe-2S] ferredoxin (R12424, EC 2.8.1.8). Catalysed by lipoyl synthase: lias-1 (CELE_M01F1.3).
3) Dihydrolipoylprotein => Enzyme N6-(dihydrolipoyl)lysine. Dihydrolipoylprotein + Lipoyl-carrier protein E2 <=> Glycine cleavage system H + Enzyme N6-(dihydrolipoyl)lysine (R12432, EC 2.3.1.204). Catalysed by lipoyltransferase 1: lipt-1 (CELE_C45G3.3).

Reaction sequence 4:
1) Octanoyl-[acp] => [Lipoyl-carrier protein E2]-N6-octanoyl-L-lysine. Octanoyl-[acp] + Lipoyl-carrier protein E2 <=> [Lipoyl-carrier protein E2]-N6-octanoyl-L-lysine + Acyl-carrier protein (R12427, EC 2.3.1.181). Catalysed by lipoyltransferase 1: lipt-1.
2) [Lipoyl-carrier protein E2]-N6-octanoyl-L-lysine => Enzyme N6-(dihydrolipoyl)lysine. [Lipoyl-carrier protein E2]-N6-octanoyl-L-lysine + [Fe-S] cluster scaffold protein carrying a [4Fe-4S]2+ cluster + 2 S-Adenosyl-L-methionine + 2 Reduced [2Fe-2S] ferredoxin + 8 H+ <=> Enzyme N6-(dihydrolipoyl)lysine + [Fe-S] cluster scaffold protein + 2 Hydrogen sulfide + 4 Fe2+ + 2 L-Methionine + 2 5'-Deoxyadenosine + 2 Oxidized [2Fe-2S] ferredoxin (R12423, EC 2.8.1.8). Catalysed by lipoyl synthase: lias-1.
3) From the substrate of step 1: Octanoyl-[acp] => [Glycine cleavage system H]-N6-octanoyl-L-lysine. Reaction R12428 (lpl-1), as in step 1 of reaction sequence 3.
4) [Glycine cleavage system H]-N6-octanoyl-L-lysine => Dihydrolipoylprotein. Reaction R12424 (lias-1), as in step 2 of reaction sequence 3.

Further reactions:
  Links Enzyme N6-(dihydrolipoyl)lysine + 2-Methylpropanoyl-CoA and [Dihydrolipoyllysine-residue (2-methylpropanoyl)transferase] S-(2-methylpropanoyl)dihydrolipoyllysine. 2-Methylpropanoyl-CoA + Enzyme N6-(dihydrolipoyl)lysine <=> CoA + [Dihydrolipoyllysine-residue (2-methylpropanoyl)transferase] S-(2-methylpropanoyl)dihydrolipoyllysine (R02662, EC 2.3.1.168). Catalysed by 2-oxoisovalerate dehydrogenase E2 component (dihydrolipoyl transacylase): dbt-1 (CELE_ZK669.4).
  Links Enzyme N6-(dihydrolipoyl)lysine + (S)-2-Methylbutanoyl-CoA and [Dihydrolipoyllysine-residue (2-methylpropanoyl)transferase] S-(2-methylbutanoyl)dihydrolipoyllysine. (S)-2-Methylbutanoyl-CoA + Enzyme N6-(dihydrolipoyl)lysine <=> CoA + [Dihydrolipoyllysine-residue (2-methylpropanoyl)transferase] S-(2-methylbutanoyl)dihydrolipoyllysine (R03174, EC 2.3.1.168). Catalysed by 2-oxoisovalerate dehydrogenase E2 component (dihydrolipoyl transacylase): dbt-1.
  Links Enzyme N6-(dihydrolipoyl)lysine + 3-Methylbutanoyl-CoA and [Dihydrolipoyllysine-residue (2-methylpropanoyl)transferase] S-(3-methylbutanoyl)dihydrolipoyllysine. 3-Methylbutanoyl-CoA + Enzyme N6-(dihydrolipoyl)lysine <=> CoA + [Dihydrolipoyllysine-residue (2-methylpropanoyl)transferase] S-(3-methylbutanoyl)dihydrolipoyllysine (R04097, EC 2.3.1.168). Catalysed by 2-oxoisovalerate dehydrogenase E2 component (dihydrolipoyl transacylase): dbt-1.
  2-Oxoglutarate + Thiamin diphosphate => 3-Carboxy-1-hydroxypropyl-ThPP. 2-Oxoglutarate + Thiamin diphosphate <=> 3-Carboxy-1-hydroxypropyl-ThPP + CO2 (R00621, EC 1.2.4.2). Catalysed by 2-oxoglutarate dehydrogenase E1 component: ogdh-1 (CELE_T22B11.5).
  3-Carboxy-1-hydroxypropyl-ThPP + Enzyme N6-(lipoyl)lysine <=> [Dihydrolipoyllysine-residue succinyltransferase] S-succinyldihydrolipoyllysine + Thiamin diphosphate (R03316, EC 1.2.4.2). Catalysed by 2-oxoglutarate dehydrogenase E1 component: ogdh-1.
  Links Thiamin diphosphate + 3-Methyl-2-oxobutanoic acid and 2-Methyl-1-hydroxypropyl-ThPP. 3-Methyl-2-oxobutanoic acid + Thiamin diphosphate <=> 2-Methyl-1-hydroxypropyl-ThPP + CO2 (R07599, EC 1.2.4.4). Catalysed by 2-oxoisovalerate dehydrogenase E1 component subunit alpha: bckd-1A (CELE_Y39E4A.3); 2-oxoisovalerate dehydrogenase E1 component subunit beta: bckd-1B (CELE_F27D4.5).
  Links 2-Methyl-1-hydroxypropyl-ThPP + Enzyme N6-(lipoyl)lysine and Thiamin diphosphate + [Dihydrolipoyllysine-residue (2-methylpropanoyl)transferase] S-(2-methylpropanoyl)dihydrolipoyllysine. 2-Methyl-1-hydroxypropyl-ThPP + Enzyme N6-(lipoyl)lysine <=> [Dihydrolipoyllysine-residue (2-methylpropanoyl)transferase] S-(2-methylpropanoyl)dihydrolipoyllysine + Thiamin diphosphate (R07600, EC 1.2.4.4). Catalysed by 2-oxoisovalerate dehydrogenase E1 component subunit alpha: bckd-1A; 2-oxoisovalerate dehydrogenase E1 component subunit beta: bckd-1B.
  Links Thiamin diphosphate + 4-Methyl-2-oxopentanoate and 3-Methyl-1-hydroxybutyl-ThPP. 4-Methyl-2-oxopentanoate + Thiamin diphosphate <=> 3-Methyl-1-hydroxybutyl-ThPP + CO2 (R07601, EC 1.2.4.4). Catalysed by 2-oxoisovalerate dehydrogenase E1 component subunit alpha: bckd-1A; 2-oxoisovalerate dehydrogenase E1 component subunit beta: bckd-1B.
  Links 3-Methyl-1-hydroxybutyl-ThPP + Enzyme N6-(lipoyl)lysine and Thiamin diphosphate + [Dihydrolipoyllysine-residue (2-methylpropanoyl)transferase] S-(3-methylbutanoyl)dihydrolipoyllysine. 3-Methyl-1-hydroxybutyl-ThPP + Enzyme N6-(lipoyl)lysine <=> [Dihydrolipoyllysine-residue (2-methylpropanoyl)transferase] S-(3-methylbutanoyl)dihydrolipoyllysine + Thiamin diphosphate (R07602, EC 1.2.4.4). Catalysed by 2-oxoisovalerate dehydrogenase E1 component subunit alpha: bckd-1A; 2-oxoisovalerate dehydrogenase E1 component subunit beta: bckd-1B.
  Links Thiamin diphosphate + (S)-3-Methyl-2-oxopentanoic acid and 2-Methyl-1-hydroxybutyl-ThPP. (S)-3-Methyl-2-oxopentanoic acid + Thiamin diphosphate <=> 2-Methyl-1-hydroxybutyl-ThPP + CO2 (R07603, EC 1.2.4.4). Catalysed by 2-oxoisovalerate dehydrogenase E1 component subunit alpha: bckd-1A; 2-oxoisovalerate dehydrogenase E1 component subunit beta: bckd-1B.
  Links 2-Methyl-1-hydroxybutyl-ThPP + Enzyme N6-(lipoyl)lysine and Thiamin diphosphate + [Dihydrolipoyllysine-residue (2-methylpropanoyl)transferase] S-(2-methylbutanoyl)dihydrolipoyllysine. 2-Methyl-1-hydroxybutyl-ThPP + Enzyme N6-(lipoyl)lysine <=> [Dihydrolipoyllysine-residue (2-methylpropanoyl)transferase] S-(2-methylbutanoyl)dihydrolipoyllysine + Thiamin diphosphate (R07604, EC 1.2.4.4). Catalysed by 2-oxoisovalerate dehydrogenase E1 component subunit alpha: bckd-1A; 2-oxoisovalerate dehydrogenase E1 component subunit beta: bckd-1B.
  Thiamin diphosphate + 2-Oxoadipate => 4-Carboxy-1-hydroxybutyryl-ThPP. 2-Oxoadipate + Thiamin diphosphate <=> 4-Carboxy-1-hydroxybutyryl-ThPP + CO2 (R13166, EC 1.2.4.-). Catalysed by 2-oxoadipate dehydrogenase E1 component: ogdh-2 (CELE_ZK836.2).
  4-Carboxy-1-hydroxybutyryl-ThPP + Enzyme N6-(lipoyl)lysine <=> [Dihydrolipoyllysine-residue succinyltransferase] S-glutaryldihydrolipoyllysine + Thiamin diphosphate (R13167, EC 1.2.4.-). Catalysed by 2-oxoadipate dehydrogenase E1 component: ogdh-2.
  [Dihydrolipoyllysine-residue succinyltransferase] S-glutaryldihydrolipoyllysine => Enzyme N6-(dihydrolipoyl)lysine + Glutaryl-CoA. Glutaryl-CoA + Enzyme N6-(dihydrolipoyl)lysine <=> CoA + [Dihydrolipoyllysine-residue succinyltransferase] S-glutaryldihydrolipoyllysine (R02571, EC 2.3.1.61). Catalysed by 2-oxoglutarate dehydrogenase E2 component (dihydrolipoamide succinyltransferase): dlst-1 (CELE_W02F12.5).
  [Dihydrolipoyllysine-residue succinyltransferase] S-succinyldihydrolipoyllysine => Succinyl-CoA + Enzyme N6-(dihydrolipoyl)lysine. Succinyl-CoA + Enzyme N6-(dihydrolipoyl)lysine <=> CoA + [Dihydrolipoyllysine-residue succinyltransferase] S-succinyldihydrolipoyllysine (R02570, EC 2.3.1.61). Catalysed by 2-oxoglutarate dehydrogenase E2 component (dihydrolipoamide succinyltransferase): dlst-1.
  Lipoyl-AMP => Enzyme N6-(lipoyl)lysine. Lipoyl-AMP + Lipoyl-carrier protein E2 <=> Enzyme N6-(lipoyl)lysine + AMP (R12450). Catalysed by lipoyltransferase 1: lipt-1.

The pathway described above: Lipoic acid metabolism - Caenorhabditis elegans (nematode)
KEGG pathway cel00785
Class: Metabolism > Metabolism of cofactors and vitamins

Modules complete in this genome:
  Glycine cleavage system (M00621)
  Pyruvate oxidation, pyruvate => acetyl-CoA (M00307)
  Lipoic acid biosynthesis, eukaryotes, octanoyl-ACP => dihydrolipoyl-H (M00882)
  Lipoic acid biosynthesis, animals and bacteria, octanoyl-ACP => dihydrolipoyl-H => dihydrolipoyl-E2 (M00883)
